Organism: Spirosoma rhododendri. Proteins placed by automatic annotation (unreviewed entries).

Sub-pathway: 2-dehydro-3-deoxy-D-gluconate from pectin
Step 1 of 5: pectinesterase (EC 3.1.1.11). Genes: HH216_18510 (A0A7L5DNW3)
  [(1->4)-alpha-D-galacturonosyl methyl ester](n) + n H2O = [(1->4)-alpha-D-galacturonosyl](n) + n methanol + n H(+) [RHEA:22380]
Step 4 of 5: 5-dehydro-4-deoxy-D-glucuronate isomerase (EC 5.3.1.17). Genes: kduI (HH216_12400, A0A7L5DNS1)
  5-dehydro-4-deoxy-D-glucuronate = 3-deoxy-D-glycero-2,5-hexodiulosonate [RHEA:23896]

Pathway: pectin degradation (glycan metabolism) in Spirosoma rhododendri.
